# Lysosome - Amycolatopsis albispora
KEGG pathway aab04142
Organism: Amycolatopsis albispora (Prokaryotes > Bacteria > Actinomycetota > Amycolatopsis)
The steps and any description are KEGG's general ones. This genome's genes are matched to them by orthology.
Class: Cellular Processes > Transport and catabolism

## Genes
- A4R43_14445: beta-N-acetylhexosaminidase [K12373; EC 3.2.1.52]
- A4R43_24165: beta-N-acetylhexosaminidase [K12373; EC 3.2.1.52]
- A4R43_39435: beta-N-acetylhexosaminidase [K12373; EC 3.2.1.52]
- A4R43_01560: alpha-sialidase [K01186; EC 3.2.1.18]
- A4R43_06755: laminin G [K01186; EC 3.2.1.18]
- A4R43_37780: hypothetical protein [K01186; EC 3.2.1.18]
- A4R43_06845: beta-N-acetylglucosaminidase [K01197; EC 3.2.1.35]
